Actinomyces sp. Chiba101

Carbohydrate-active enzymes of this genome, by CAZy family (locus or protein name [GenBank protein]).
Taxonomy ID: 1851395
Lineage: cellular organisms; Bacteria; Bacillati; Actinomycetota; Actinomycetes; Actinomycetales; Actinomycetaceae; Actinomyces; unclassified Actinomyces
Glycoside Hydrolases (GH) in 33 proteins; GlycosylTransferases (GT) in 42 proteins; Carbohydrate Esterases (CE) in 2 proteins; Carbohydrate-Binding Modules (CBM) in 10 proteins

GH1 (1): CHIBA101_1197 [BAW93056.1]
GH2 (1): CHIBA101_2325 [BAW94146.1]
GH3 (2): CHIBA101_0394 [BAW92265.1]; CHIBA101_0960 [BAW92825.1]
GH13 (9): CHIBA101_1824 [BAW93657.1]; CHIBA101_2346 [BAW94167.1]; CHIBA101_0802 (fragment) [BAW92668.1]; CHIBA101_0212 [BAW92086.1]; CHIBA101_0821 [BAW92687.1]; CHIBA101_1377 [BAW93233.1]; CHIBA101_2341 [BAW94162.1]; CHIBA101_0108 [BAW91983.1]; CHIBA101_0820 [BAW92686.1]
GH15 (1): CHIBA101_2223 [BAW94046.1]
GH16 (1): CHIBA101_2000 [BAW93832.1]
GH31 (1): CHIBA101_1221 [BAW93079.1]
GH32 (2): CHIBA101_2109 [BAW93938.1]; CHIBA101_1713 [BAW93551.1]
GH32+CBM38+GH32 (1): CHIBA101_2251 [BAW94073.1]
GH33 (2): CHIBA101_0334 [BAW92205.1]; CHIBA101_0699 [BAW92565.1]
GH36 (2): CHIBA101_1596 [BAW93443.1]; CHIBA101_1998 [BAW93830.1]
GH49 (1): CHIBA101_0345 (fragment) [BAW92216.1]
GH77 (1): CHIBA101_1814 [BAW93647.1]
GHnc (1): CHIBA101_2091 [BAW93920.1]
GT2 (15): CHIBA101_1965 [BAW93797.1]; CHIBA101_1249 [BAW93107.1]; CHIBA101_1990 [BAW93822.1]; CHIBA101_2156 [BAW93984.1]; CHIBA101_1957 [BAW93789.1]; CHIBA101_0062 [BAW91940.1]; CHIBA101_1738 [BAW93573.1]; CHIBA101_1992 [BAW93824.1]; CHIBA101_2154 [BAW93982.1]; CHIBA101_1002 [BAW92867.1]; CHIBA101_0158 [BAW92033.1]; CHIBA101_1961 [BAW93793.1]; CHIBA101_2155 [BAW93983.1]; CHIBA101_1700 [BAW93538.1]; CHIBA101_1178 [BAW93041.1]
GT4 (15): CHIBA101_1076 [BAW92941.1]; CHIBA101_2161 [BAW93989.1]; CHIBA101_0362 [BAW92233.1]; CHIBA101_1737 [BAW93572.1]; CHIBA101_1463 [BAW93315.1]; CHIBA101_1986 [BAW93818.1]; CHIBA101_1982 [BAW93814.1]; CHIBA101_2162 [BAW93990.1]; CHIBA101_1577 [BAW93424.1]; CHIBA101_1693 [BAW93531.1]; CHIBA101_1366 [BAW93224.1]; CHIBA101_1692 [BAW93530.1]; CHIBA101_0445 [BAW92312.1]; CHIBA101_1959 [BAW93791.1]; CHIBA101_1736 [BAW93571.1]
GT28 (1): CHIBA101_0983 [BAW92848.1]
GT35 (1): CHIBA101_0793 [BAW92659.1]
GT39 (1): CHIBA101_2188 [BAW94016.1]
GT51 (2): CHIBA101_2382 [BAW94203.1]; CHIBA101_0231 [BAW92104.1]
GT87 (1): CHIBA101_0303 [BAW92175.1]
GT119 (2): CHIBA101_0982 [BAW92847.1]; CHIBA101_0021 [BAW91900.1]
GTnc (4): CHIBA101_1978 [BAW93810.1]; CHIBA101_1704 [BAW93542.1]; CHIBA101_1981 [BAW93813.1]; CHIBA101_1940 [BAW93772.1]
CE4 (1): CHIBA101_1614 [BAW93461.1]
CE9 (1): CHIBA101_0717 [BAW92583.1]
CBM48+GH13 (7): CHIBA101_0107 [BAW91982.1]; CHIBA101_0824 [BAW92690.1]; CHIBA101_0818 [BAW92684.1]; CHIBA101_0367 [BAW92238.1]; CHIBA101_0794 [BAW92660.1]; CHIBA101_1376 [BAW93232.1]; CHIBA101_1378 [BAW93234.1]
CBM50 (1): CHIBA101_1922 [BAW93754.1]
CBM51 (1): CHIBA101_2357 (fragment) [BAW94178.1]